CTP biosynthesis via de novo pathway in Teichococcus deserti

Class: Pyrimidine metabolism. Proteins placed by automatic annotation (unreviewed entries).

Sub-pathway: UDP from UMP (UMPK route)
Step 1 of 1: UMP kinase (EC 2.7.4.22). Genes: pyrH (BKE38_00505, A0A1V2H8K1)
  UMP + ATP = UDP + ADP [RHEA:24400]

Sub-pathway: CTP from UDP
Step 2 of 2: CTP synthase (glutamine hydrolyzing) (EC 6.3.4.2). Genes: pyrG (BKE38_23860, A0A1V2GXZ8)
  UTP + L-glutamine + ATP + H2O = CTP + L-glutamate + ADP + phosphate + 2 H(+) [RHEA:26426]
  L-glutamine + H2O = L-glutamate + NH4(+) [RHEA:15889]
  UTP + NH4(+) + ATP = CTP + ADP + phosphate + 2 H(+) [RHEA:16597]
